Pathway: Arginine and proline metabolism - Actinotignum schaalii
KEGG pathway asg00330
Organism: Actinotignum schaalii (Prokaryotes > Bacteria > Actinomycetota > Actinotignum)
Genes are placed on KEGG's reference pathway by orthology. The organism may not use every step.
Class: Metabolism > Amino acid metabolism

[Proline biosynthesis, glutamate => proline (module M00015, partly present)]
Step 1: L-Glutamate => L-Glutamyl 5-phosphate. Reaction R00239. No gene is listed for this step.
Step 2: L-Glutamyl 5-phosphate => L-Glutamate 5-semialdehyde. L-Glutamate 5-semialdehyde + Orthophosphate + NADP+ <=> L-Glutamyl 5-phosphate + NADPH + H+ (R03313, EC 1.2.1.41). Catalysed by glutamate-5-semialdehyde dehydrogenase: FB03_02765.
Step 3: L-Glutamate 5-semialdehyde <=> (S)-1-Pyrroline-5-carboxylate. L-Glutamate 5-semialdehyde <=> (S)-1-Pyrroline-5-carboxylate + H2O (R03314). Non-enzymatic.
Step 4: (S)-1-Pyrroline-5-carboxylate <=> L-Proline. L-Proline + NADP+ <=> (S)-1-Pyrroline-5-carboxylate + NADPH + H+ (R01251, EC 1.5.1.2). Catalysed by pyrroline-5-carboxylate reductase: FB03_00455.

[Further reactions]
* (S)-1-Pyrroline-5-carboxylate <=> L-Proline. L-Proline + NAD+ <=> (S)-1-Pyrroline-5-carboxylate + NADH + H+ (R01248, EC 1.5.1.2). Catalysed by pyrroline-5-carboxylate reductase: FB03_00455.
* 4-Guanidinobutanamide => 4-Guanidinobutanoate. 4-Guanidinobutanamide + H2O <=> 4-Guanidinobutanoate + Ammonia (R03180, EC 3.5.1.4). Catalysed by amidase: FB03_07940.
* Creatinine => N-Methylhydantoin. Creatinine + H2O <=> N-Methylhydantoin + Ammonia (R02922, EC 3.5.4.21). Catalysed by cytosine/creatinine deaminase: FB03_07525.
* L-1-Pyrroline-3-hydroxy-5-carboxylate => Hydroxyproline. Hydroxyproline + NAD+ <=> L-1-Pyrroline-3-hydroxy-5-carboxylate + NADH + H+ (R03291, EC 1.5.1.2). Catalysed by pyrroline-5-carboxylate reductase: FB03_00455.
* L-1-Pyrroline-3-hydroxy-5-carboxylate => Hydroxyproline. Hydroxyproline + NADP+ <=> L-1-Pyrroline-3-hydroxy-5-carboxylate + NADPH + H+ (R03293, EC 1.5.1.2). Catalysed by pyrroline-5-carboxylate reductase: FB03_00455.
* L-erythro-4-Hydroxyglutamate => (4R)-4-Hydroxy-2-oxoglutarate. L-erythro-4-Hydroxyglutamate + 2-Oxoglutarate <=> (4R)-4-Hydroxy-2-oxoglutarate + L-Glutamate (R05052, EC 2.6.1.1). Catalysed by aspartate aminotransferase: FB03_04035.

[Compounds on the reference map, across all species]
Peptide; S-Adenosyl-L-methionine; Pyruvate; L-Glutamate; Glyoxylate; L-Arginine; L-Ornithine; Urea; Putrescine; L-Proline; Agmatine; Sarcosine; p-Coumaroyl-CoA; Creatine; Spermidine; 4-Aminobutanoate; Feruloyl-CoA; 5-Aminopentanoate; N-Carbamoylputrescine; L-Aspartate 4-semialdehyde; Nitric oxide; 4-Aminobutyraldehyde; Guanidinoacetate; Spermine; D-Proline; Creatinine; Homocarnosine; 1,3-Diaminopropane; 4-Guanidinobutanoate; N-Carbamoylsarcosine; 5-Amino-2-oxopentanoic acid; S-Adenosylmethioninamine; Hydroxyproline; L-Glutamate 5-semialdehyde; N-Acetyl-L-glutamate 5-semialdehyde; Nopaline; Phosphocreatine; N-Methylhydantoin; 4-Guanidinobutanal; N-Acetylputrescine; 4-Acetamidobutanoate; 4-Guanidinobutanamide; Phosphoguanidinoacetate; L-Glutamyl 5-phosphate; N2-Succinyl-L-arginine; Norspermidine; N2-Succinyl-L-ornithine; 1-Pyrroline-2-carboxylate; 5-Guanidino-2-oxopentanoate; (S)-1-Pyrroline-5-carboxylate; Octopine; L-1-Pyrroline-3-hydroxy-5-carboxylate; trans-3-Hydroxy-L-proline; N-Succinyl-L-glutamate; N-Succinyl-L-glutamate 5-semialdehyde; N(omega)-Hydroxyarginine; N4-Acetylaminobutanal; L-4-Hydroxyglutamate semialdehyde; L-Arginine phosphate; (4R)-4-Hydroxy-2-oxoglutarate; L-erythro-4-Hydroxyglutamate; Feruloylputrescine; gamma-L-Glutamylputrescine; gamma-Glutamyl-gamma-aminobutyraldehyde; 4-(L-gamma-Glutamylamino)butanoate; Carboxyspermidine; Carboxynorspermidine; p-Coumaroylputrescine; cis-3-Hydroxy-L-proline

[Related pathways]
* Citrate cycle (TCA cycle); Arginine biosynthesis; Alanine, aspartate and glutamate metabolism; Glycine, serine and threonine metabolism; Cysteine and methionine metabolism; Lysine degradation; D-Amino acid metabolism; Glutathione metabolism; Glyoxylate and dicarboxylate metabolism; Butanoate metabolism; Pantothenate and CoA biosynthesis
